Organism: Colletotrichum orbiculare MAFF 240422. Proteins placed by automatic annotation (unreviewed entries).

Member: ribonucleoside-diphosphate reductase (EC 1.17.4.1). Genes: rnr-1 (Cob_v012048, N4VMP0)
  a 2'-deoxyribonucleoside 5'-diphosphate + [thioredoxin]-disulfide + H2O = a ribonucleoside 5'-diphosphate + [thioredoxin]-dithiol [RHEA:23252]

Pathway: DNA replication (genetic information processing) in Colletotrichum orbiculare MAFF 240422.
